A KEGG organism pathway
Organism: Alkalicoccobacillus gibsonii (Prokaryotes > Bacteria > Bacilli > Alkalicoccobacillus)
Genes are placed on KEGG's reference pathway by orthology. The organism may not use every step.

Reaction sequence 1 (genes listed for only part of it)
Step 1: Pyruvate => (R)-2-Methylmalate. Reaction R07399. No gene is listed for this step.
Step 2: (R)-2-Methylmalate <=> 2-Methylmaleate. (R)-2-Methylmalate <=> 2-Methylmaleate + H2O (R03896, EC 4.2.1.35). Catalysed by 3-isopropylmalate/(R)-2-methylmalate dehydratase large subunit: BGM20_08060; 3-isopropylmalate/(R)-2-methylmalate dehydratase small subunit: BGM20_08055.
Step 3: 2-Methylmaleate <=> D-erythro-3-Methylmalate. 2-Methylmaleate + H2O <=> D-erythro-3-Methylmalate (R03898, EC 4.2.1.35). Catalysed by 3-isopropylmalate/(R)-2-methylmalate dehydratase large subunit: BGM20_08060; 3-isopropylmalate/(R)-2-methylmalate dehydratase small subunit: BGM20_08055.
Step 4: D-erythro-3-Methylmalate <=> 2-Oxobutanoate. 2-Oxobutanoate + CO2 + NADH + H+ <=> D-erythro-3-Methylmalate + NAD+ (R00994, EC 1.1.1.85). Catalysed by 3-isopropylmalate dehydrogenase: BGM20_08065.

Further reactions
- Pyruvate => (S)-2-Acetolactate. (S)-2-Acetolactate + CO2 <=> 2 Pyruvate (R00226, EC 2.2.1.6). Catalysed by acetolactate synthase I/II/III large subunit: BGM20_08085, BGM20_12185; acetolactate synthase I/III small subunit: BGM20_08080.
- (S)-2-Acetolactate => (R)-Acetoin. (S)-2-Acetolactate <=> (R)-Acetoin + CO2 (R02948, EC 4.1.1.5). Catalysed by acetolactate decarboxylase: BGM20_12180.
- Itaconate <=> Itaconyl-CoA. ATP + Itaconate + CoA <=> ADP + Orthophosphate + Itaconyl-CoA (R02404, EC 6.2.1.5). Catalysed by succinyl-CoA synthetase alpha subunit: BGM20_02440; succinyl-CoA synthetase beta subunit: BGM20_02435.

Name of this pathway: C5-Branched dibasic acid metabolism - Alkalicoccobacillus gibsonii
KEGG pathway bgi00660
Class: Metabolism > Carbohydrate metabolism
